Organism: Glycine max
Source: PlantRegMap
Method: promoter scan with the factor's binding motif, no further support

Genes with the motif in their promoter (1132):
Glyma.05G209000, Glyma.12G050900, Glyma.11G198800, Glyma.04G106800, Glyma.08G032800, Glyma.11G152500, Glyma.13G265500, Glyma.03G261300, Glyma.18G265700, Glyma.16G056100, Glyma.18G229300, Glyma.15G277100, Glyma.14G182100, Glyma.06G137200, Glyma.15G138400, Glyma.02G196100, Glyma.12G135500, Glyma.07G121400, Glyma.03G092600, Glyma.09G281300, Glyma.03G224300, Glyma.19G115800, Glyma.13G027200, Glyma.14G179000, Glyma.11G207300,
Glyma.12G227800, Glyma.09G117100, Glyma.18G096400, Glyma.08G169400, Glyma.13G062200, Glyma.04G179600, Glyma.09G201100, Glyma.20G038000, Glyma.13G214800, Glyma.16G094000, Glyma.06G136600, Glyma.18G017700, Glyma.15G182900, Glyma.14G048300, Glyma.18G277100, Glyma.07G110700, Glyma.07G265900, Glyma.04G173400, Glyma.13G107300, Glyma.08G291700, Glyma.05G217800, Glyma.18G038700, Glyma.05G139000, Glyma.10G072300, Glyma.11G123800,
Glyma.02G012900, Glyma.03G067600, Glyma.09G220500, Glyma.05G111700, Glyma.08G347600, Glyma.05G114700, Glyma.18G094600, Glyma.13G369000, Glyma.03G019400, Glyma.18G253100, Glyma.15G268200, Glyma.03G043200, Glyma.20G133700, Glyma.14G009100, Glyma.12G138800, Glyma.10G286500, Glyma.11G091400, Glyma.06G215700, Glyma.14G048400, Glyma.15G003900, Glyma.20G064300, Glyma.09G158500, Glyma.16G171900, Glyma.17G036900, Glyma.02G060100,
Glyma.04G127200, Glyma.02G098600, Glyma.07G081300, Glyma.12G097300, Glyma.15G192700, Glyma.03G031300, Glyma.13G192800, Glyma.04G247300, Glyma.14G174400, Glyma.19G120400, Glyma.06G080900, Glyma.10G151000, Glyma.19G233100, Glyma.15G045400, Glyma.12G026100, Glyma.15G241000, Glyma.02G068800, Glyma.06G058400, Glyma.19G154100, Glyma.06G014900, Glyma.16G181100, Glyma.09G094900, Glyma.06G120000, Glyma.10G085000, Glyma.15G243000,
Glyma.15G222000, Glyma.17G227400, Glyma.11G016700, Glyma.12G035300, Glyma.18G156900, Glyma.02G192300, Glyma.12G092600, Glyma.16G081000, Glyma.13G318400, Glyma.15G028100, Glyma.04G083900, Glyma.17G188300, Glyma.11G017900, Glyma.03G098500, Glyma.20G111600, Glyma.15G088900, Glyma.06G270500, Glyma.09G114500, Glyma.06G299200, Glyma.13G301600, Glyma.19G058400, Glyma.06G094200, Glyma.11G032400, Glyma.12G048500, Glyma.U018600,
Glyma.20G186700, Glyma.07G096000, Glyma.10G153800, Glyma.04G088000, Glyma.19G099800, Glyma.13G042000, Glyma.08G092000, Glyma.11G098700, Glyma.03G056500, Glyma.U026900, Glyma.09G010700, Glyma.17G117900, Glyma.02G142600, Glyma.16G174600, Glyma.19G008300, Glyma.02G183400, Glyma.U025300, Glyma.10G079500, Glyma.08G278600, Glyma.10G118500, Glyma.15G163000, Glyma.17G005800, Glyma.11G080400, Glyma.10G104000, Glyma.15G272500,
Glyma.20G187300, Glyma.11G006900, Glyma.13G078400, Glyma.18G268000, Glyma.08G106200, Glyma.06G127300, Glyma.04G051700, Glyma.16G130600, Glyma.06G037000, Glyma.05G121000, Glyma.14G214700, Glyma.14G215800, Glyma.04G104000, Glyma.20G014300, Glyma.08G318900, Glyma.17G248100, Glyma.18G094900, Glyma.15G242800, Glyma.15G074000, Glyma.U018100, Glyma.15G029400, Glyma.19G093600, Glyma.10G089300, Glyma.09G168900, Glyma.13G259500,
Glyma.09G266000, Glyma.18G265600, Glyma.06G221200, Glyma.13G002000, Glyma.17G047300, Glyma.14G140500, Glyma.15G170800, Glyma.05G157500, Glyma.01G161200, Glyma.03G150000, Glyma.08G046000, Glyma.18G294100, Glyma.16G099100, Glyma.15G219900, Glyma.04G146900, Glyma.15G141900, Glyma.11G201300, Glyma.13G245000, Glyma.12G051900, Glyma.17G237800, Glyma.19G129300, Glyma.02G152200, Glyma.13G238500, Glyma.01G048000, Glyma.09G077500,
Glyma.08G302500, Glyma.03G017900, Glyma.04G013100, Glyma.10G043700, Glyma.10G264700, Glyma.16G057600, Glyma.07G066500, Glyma.05G118300, Glyma.05G034600, Glyma.13G346400, Glyma.10G202200, Glyma.02G203700, Glyma.18G081300, Glyma.05G094700, Glyma.19G185600, Glyma.18G194300, Glyma.03G013700, Glyma.20G041800, Glyma.13G058300, Glyma.07G158900, Glyma.13G051000, Glyma.19G137200, Glyma.02G175600, Glyma.03G087500, Glyma.20G173500,
Glyma.11G145400, Glyma.01G023800, Glyma.04G191600, Glyma.09G178700, Glyma.10G140700, Glyma.07G089900, Glyma.02G087200, Glyma.11G004500, Glyma.18G299900, Glyma.18G224900, Glyma.09G221500, Glyma.10G279700, Glyma.02G304700, Glyma.19G202000, Glyma.20G213000, Glyma.13G310300, Glyma.U037000, Glyma.16G169700, Glyma.15G087600, Glyma.11G107400, Glyma.14G223600, Glyma.12G194600, Glyma.03G178600, Glyma.03G262200, Glyma.14G222100,
Glyma.09G253200, Glyma.20G110400, Glyma.04G128800, Glyma.05G037600, Glyma.08G298300, Glyma.18G039100, Glyma.08G020700, Glyma.03G238600, Glyma.13G226600, Glyma.03G033000, Glyma.06G057600, Glyma.17G121900, Glyma.10G056600, Glyma.19G261300, Glyma.15G197000, Glyma.19G166500, Glyma.12G215000, Glyma.18G154100, Glyma.13G104200, Glyma.07G179400, Glyma.06G145300, Glyma.18G300900, Glyma.03G179200, Glyma.08G094500, Glyma.17G052100,
Glyma.14G097000, Glyma.06G305800, Glyma.01G138700, Glyma.02G093900, Glyma.02G164600, Glyma.20G243800, Glyma.20G050000, Glyma.11G037800, Glyma.11G161300, Glyma.01G206200, Glyma.04G078200, Glyma.03G131300, Glyma.04G025400, Glyma.19G204700, Glyma.08G189400, Glyma.07G240400, Glyma.15G208100, Glyma.07G258700, Glyma.08G358500, Glyma.01G117000, Glyma.01G145500, Glyma.15G122000, Glyma.06G152200, Glyma.18G166800, Glyma.19G044000,
Glyma.01G045600, Glyma.10G218400, Glyma.02G162800, Glyma.11G008600, Glyma.14G049900, Glyma.19G027000, Glyma.03G166300, Glyma.04G014900, Glyma.03G070100, Glyma.07G005800, Glyma.01G083600, Glyma.02G220400, Glyma.15G173500, Glyma.18G153500, Glyma.05G051300, Glyma.14G168500, Glyma.03G250600, Glyma.10G280700, Glyma.09G121500, Glyma.09G047500, Glyma.11G002100, Glyma.18G054100, Glyma.17G137500, Glyma.02G012400, Glyma.04G248000,
Glyma.02G253100, Glyma.09G221700, Glyma.17G054100, Glyma.15G221000, Glyma.08G119800, Glyma.05G208500, Glyma.04G085500, Glyma.07G192200, Glyma.01G225500, Glyma.02G193800, Glyma.17G239200, Glyma.17G180200, Glyma.15G058400, Glyma.08G271000, Glyma.16G159000, Glyma.08G250500, Glyma.07G079600, Glyma.05G019300, Glyma.11G125200, Glyma.12G159500, Glyma.19G118200, Glyma.04G072200, Glyma.04G003700, Glyma.08G268500, Glyma.12G078200,
Glyma.11G217000, Glyma.11G145800, Glyma.U018500, Glyma.10G136800, Glyma.17G120900, Glyma.16G060800, Glyma.18G004000, Glyma.13G319500, Glyma.10G084100, Glyma.15G182100, Glyma.04G045000, Glyma.13G247400, Glyma.08G336800, Glyma.07G087100, Glyma.20G169200, Glyma.03G103000, Glyma.06G036600, Glyma.08G169000, Glyma.03G248400, Glyma.03G085900, Glyma.18G082800, Glyma.02G057400, Glyma.15G192900, Glyma.07G037200, Glyma.20G237200,
Glyma.13G043500, Glyma.10G003700, Glyma.11G129600, Glyma.20G124600, Glyma.14G187400, Glyma.U015500, Glyma.17G117200, Glyma.14G047700, Glyma.07G070800, Glyma.18G037900, Glyma.20G073300, Glyma.18G068600, Glyma.15G074800, Glyma.19G200000, Glyma.03G060900, Glyma.07G123700, Glyma.18G024500, Glyma.08G006800, Glyma.18G083900, Glyma.U024200, Glyma.08G170300, Glyma.02G286700, Glyma.03G143700, Glyma.09G092600, Glyma.18G277300,
Glyma.11G139600, Glyma.06G122100, Glyma.02G135800, Glyma.10G099900, Glyma.19G232400, Glyma.05G009900, Glyma.19G109000, Glyma.04G130200, Glyma.07G136300, Glyma.02G180900, Glyma.09G024300, Glyma.19G067000, Glyma.16G140300, Glyma.06G192200, Glyma.02G090200, Glyma.10G142600, Glyma.19G230500, Glyma.16G218500, Glyma.10G019000, Glyma.13G103200, Glyma.04G158700, Glyma.12G216700, Glyma.03G112300, Glyma.09G151900, Glyma.10G267300,
Glyma.17G065200, Glyma.06G000100, Glyma.09G142100, Glyma.20G036900, Glyma.03G015400, Glyma.18G094700, Glyma.12G146200, Glyma.06G045600, Glyma.10G237300, Glyma.05G041200, Glyma.10G031800, Glyma.07G056800, Glyma.19G117300, Glyma.14G045100, Glyma.15G114100, Glyma.03G250300, Glyma.12G055800, Glyma.08G037300, Glyma.U032000, Glyma.06G016400, Glyma.15G272700, Glyma.13G123500, Glyma.11G166800, Glyma.18G019300, Glyma.18G262000,
Glyma.09G172500, Glyma.09G006100, Glyma.03G005700, Glyma.04G129200, Glyma.18G063400, Glyma.12G048400, Glyma.16G009200, Glyma.01G082400, Glyma.05G162200, Glyma.10G037100, Glyma.09G149400, Glyma.12G014400, Glyma.09G083600, Glyma.08G082000, Glyma.01G114700, Glyma.17G039300, Glyma.10G096000, Glyma.03G049300, Glyma.13G325800, Glyma.14G029100, Glyma.02G125800, Glyma.07G237500, Glyma.20G121100, Glyma.01G234500, Glyma.01G179000,
Glyma.14G069400, Glyma.17G213100, Glyma.06G221800, Glyma.02G070800, Glyma.13G250600, Glyma.19G176600, Glyma.20G186900, Glyma.16G202500, Glyma.13G303400, Glyma.11G082800, Glyma.10G179700, Glyma.17G207700, Glyma.20G250000, Glyma.11G016300, Glyma.03G256400, Glyma.20G176500, Glyma.12G132000, Glyma.01G060400, Glyma.17G065400, Glyma.07G066100, Glyma.06G006000, Glyma.01G236300, Glyma.07G091500, Glyma.17G123400, Glyma.09G258000,
Glyma.05G233900, Glyma.06G119900, Glyma.10G066400, Glyma.19G234800, Glyma.04G083000, Glyma.04G228300, Glyma.05G052700, Glyma.17G194500, Glyma.10G083600, Glyma.09G065000, Glyma.19G085500, Glyma.07G249200, Glyma.04G008400, Glyma.14G192800, Glyma.06G223800, Glyma.10G278600, Glyma.12G004600, Glyma.03G176100, Glyma.08G138400, Glyma.08G254400, Glyma.01G121200, Glyma.03G028000, Glyma.03G158600, Glyma.U008200, Glyma.14G114700,
Glyma.06G185600, Glyma.12G006700, Glyma.19G046500, Glyma.16G045900, Glyma.08G357800, Glyma.14G037200, Glyma.16G189100, Glyma.10G138200, Glyma.01G146300, Glyma.17G168600, Glyma.12G201000, Glyma.19G150500, Glyma.02G087500, Glyma.11G146500, Glyma.12G067200, Glyma.06G033200, Glyma.15G006200, Glyma.04G228100, Glyma.01G193600, Glyma.02G013600, Glyma.15G148200, Glyma.11G154700, Glyma.15G097600, Glyma.18G165000, Glyma.17G034700,
Glyma.19G016700, Glyma.15G200500, Glyma.20G077500, Glyma.11G020700, Glyma.03G129300, Glyma.19G091100, Glyma.12G038300, Glyma.18G260500, Glyma.18G061800, Glyma.01G001100, Glyma.17G117800, Glyma.03G050300, Glyma.03G236400, Glyma.16G027600, Glyma.07G143100, Glyma.14G042600, Glyma.04G055100, Glyma.07G096900, Glyma.15G248400, Glyma.02G130900, Glyma.13G258700, Glyma.03G115400, Glyma.19G015500, Glyma.15G223800, Glyma.18G294200,
Glyma.18G011900, Glyma.03G166600, Glyma.05G013400, Glyma.11G058600, Glyma.06G046600, Glyma.06G312300, Glyma.14G173400, Glyma.12G038800, Glyma.01G114900, Glyma.20G031800, Glyma.11G218600, Glyma.15G027800, Glyma.18G234500, Glyma.02G223200, Glyma.05G245500, Glyma.08G255200, Glyma.06G089800, Glyma.04G077700, Glyma.03G253300, Glyma.08G186500, Glyma.07G178000, Glyma.06G258000, Glyma.10G066800, Glyma.15G242100, Glyma.18G073600,
Glyma.19G101900, Glyma.09G014900, Glyma.16G037500, Glyma.06G261900, Glyma.05G180500, Glyma.02G066400, Glyma.16G048800, Glyma.14G074400, Glyma.08G252400, Glyma.20G029800, Glyma.16G039800, Glyma.02G025000, Glyma.09G043600, Glyma.07G174900, Glyma.11G019700, Glyma.15G071300, Glyma.03G145600, Glyma.06G036500, Glyma.20G207000, Glyma.15G242700, Glyma.14G086600, Glyma.03G188100, Glyma.18G085600, Glyma.12G220800, Glyma.13G065000,
Glyma.15G143600, Glyma.17G203300, Glyma.09G015200, Glyma.09G126500, Glyma.12G162900, Glyma.01G116400, Glyma.20G016000, Glyma.17G200900, Glyma.20G210300, Glyma.08G028400, Glyma.09G253100, Glyma.12G035400, Glyma.06G322700, Glyma.08G328800, Glyma.09G154700, Glyma.14G021800, Glyma.06G149600, Glyma.03G148900, Glyma.04G151200, Glyma.03G028500, Glyma.05G066600, Glyma.13G135900, Glyma.10G116800, Glyma.09G249600, Glyma.08G310000,
Glyma.16G204200, Glyma.04G129600, Glyma.18G030900, Glyma.05G186000, Glyma.11G020400, Glyma.20G051200, Glyma.U038600, Glyma.11G004700, Glyma.15G260200, Glyma.01G196100, Glyma.03G163500, Glyma.15G050300, Glyma.17G126500, Glyma.18G075100, Glyma.15G195600, Glyma.15G177600, Glyma.08G278500, Glyma.15G043300, Glyma.11G242200, Glyma.13G105000, Glyma.11G166600, Glyma.07G213700, Glyma.20G223600, Glyma.06G147000, Glyma.19G164900,
Glyma.05G036700, Glyma.20G023600, Glyma.10G297800, Glyma.12G146100, Glyma.16G132400, Glyma.17G206700, Glyma.07G046600, Glyma.03G100200, Glyma.16G160800, Glyma.07G201200, Glyma.05G139200, Glyma.04G220600, Glyma.02G251900, Glyma.07G032000, Glyma.07G075300, Glyma.20G127700, Glyma.07G212300, Glyma.03G103200, Glyma.20G128600, Glyma.08G330300, Glyma.13G250700, Glyma.13G160400, Glyma.16G185600, Glyma.15G017300, Glyma.11G073100,
Glyma.08G297500, Glyma.02G126000, Glyma.10G024200, Glyma.09G172300, Glyma.10G282300, Glyma.18G185100, Glyma.16G137600, Glyma.04G038400, Glyma.05G225900, Glyma.05G149600, Glyma.15G042100, Glyma.17G004000, Glyma.04G227200, Glyma.19G196400, Glyma.14G086000, Glyma.20G142400, Glyma.14G134800, Glyma.15G067400, Glyma.12G035700, Glyma.12G034000, Glyma.13G090900, Glyma.07G187700, Glyma.08G055300, Glyma.02G038700, Glyma.04G252600,
Glyma.01G185300, Glyma.16G054100, Glyma.08G082300, Glyma.11G226400, Glyma.13G312200, Glyma.15G085700, Glyma.03G246200, Glyma.15G219400, Glyma.19G068700, Glyma.06G140000, Glyma.19G038700, Glyma.17G203900, Glyma.20G208300, Glyma.11G251100, Glyma.15G158400, Glyma.07G065100, Glyma.02G276000, Glyma.14G204600, Glyma.02G291100, Glyma.16G026600, Glyma.03G210100, Glyma.13G268100, Glyma.04G013700, Glyma.18G299200, Glyma.18G053700,
Glyma.04G154200, Glyma.15G128800, Glyma.01G156500, Glyma.03G041900, Glyma.03G097600, Glyma.04G026700, Glyma.05G157600, Glyma.04G248600, Glyma.10G128200, Glyma.13G136700, Glyma.03G083100, Glyma.08G352000, Glyma.20G089900, Glyma.14G147900, Glyma.15G114600, Glyma.11G124000, Glyma.18G042200, Glyma.08G311600, Glyma.20G029400, Glyma.18G025800, Glyma.15G000800, Glyma.U000800, Glyma.06G149500, Glyma.14G009400, Glyma.19G226200,
Glyma.09G189800, Glyma.06G055200, Glyma.04G192700, Glyma.10G034800, Glyma.08G072300, Glyma.18G195700, Glyma.08G286000, Glyma.08G212200, Glyma.13G111900, Glyma.04G128000, Glyma.14G009800, Glyma.02G202900, Glyma.04G054000, Glyma.03G165800, Glyma.11G233000, Glyma.13G231600, Glyma.13G159100, Glyma.09G258200, Glyma.16G173400, Glyma.09G180000, Glyma.05G060800, Glyma.12G209700, Glyma.01G217100, Glyma.U039300, Glyma.06G070000,
Glyma.20G132700, Glyma.17G253300, Glyma.03G097100, Glyma.05G096400, Glyma.12G028600, Glyma.05G014900, Glyma.02G165300, Glyma.04G126200, Glyma.15G177700, Glyma.16G044100, Glyma.06G111200, Glyma.07G164600, Glyma.10G063200, Glyma.03G256200, Glyma.07G086500, Glyma.14G156800, Glyma.20G244900, Glyma.09G199100, Glyma.08G151100, Glyma.17G200300, Glyma.09G248200, Glyma.11G187000, Glyma.16G195000, Glyma.13G302200, Glyma.16G011700,
Glyma.13G035100, Glyma.03G231400, Glyma.03G231600, Glyma.13G348200, Glyma.12G175200, Glyma.12G147800, Glyma.08G215500, Glyma.11G224600, Glyma.04G018500, Glyma.12G048000, Glyma.04G192600, Glyma.03G006200, Glyma.05G150200, Glyma.14G194500, Glyma.05G173000, Glyma.10G105200, Glyma.19G200900, Glyma.12G116100, Glyma.10G255500, Glyma.04G182700, Glyma.06G048400, Glyma.08G350900, Glyma.19G129100, Glyma.01G053100, Glyma.08G050900,
Glyma.19G195000, Glyma.16G202400, Glyma.12G109000, Glyma.09G134100, Glyma.09G030800, Glyma.02G118100, Glyma.09G069800, Glyma.13G284600, Glyma.01G066400, Glyma.05G167300, Glyma.11G187600, Glyma.14G030800, Glyma.10G274700, Glyma.01G102700, Glyma.09G274200, Glyma.06G219500, Glyma.13G085900, Glyma.02G083300, Glyma.19G161000, Glyma.01G226100, Glyma.02G154600, Glyma.10G074500, Glyma.14G072800, Glyma.08G211600, Glyma.11G088300,
Glyma.19G243700, Glyma.01G139800, Glyma.15G177800, Glyma.08G115400, Glyma.03G074300, Glyma.15G009700, Glyma.08G308000, Glyma.03G005600, Glyma.12G212500, Glyma.19G049100, Glyma.20G085900, Glyma.19G231000, Glyma.03G158100, Glyma.11G204900, Glyma.09G185600, Glyma.14G169000, Glyma.16G090100, Glyma.10G165600, Glyma.06G182000, Glyma.17G091000, Glyma.18G134200, Glyma.05G044200, Glyma.06G160100, Glyma.13G157000, Glyma.02G151600,
Glyma.04G109100, Glyma.06G114400, Glyma.06G325300, Glyma.03G047000, Glyma.11G004400, Glyma.11G127300, Glyma.03G019700, Glyma.18G275000, Glyma.19G017700, Glyma.01G023200, Glyma.01G164900, Glyma.07G077200, Glyma.05G114800, Glyma.11G127100, Glyma.19G210500, Glyma.05G038400, Glyma.02G151900, Glyma.15G055500, Glyma.06G255200, Glyma.04G161100, Glyma.11G042600, Glyma.02G143600, Glyma.20G010400, Glyma.02G095300, Glyma.13G099900,
Glyma.15G057100, Glyma.14G077700, Glyma.16G066500, Glyma.18G234300, Glyma.03G121600, Glyma.05G169900, Glyma.13G141200, Glyma.02G107200, Glyma.16G174400, Glyma.10G134000, Glyma.07G103100, Glyma.16G043100, Glyma.11G014400, Glyma.07G236600, Glyma.08G033900, Glyma.04G102500, Glyma.06G171300, Glyma.09G102000, Glyma.11G135300, Glyma.17G032200, Glyma.06G239600, Glyma.16G153700, Glyma.14G045000, Glyma.07G179000, Glyma.13G281700,
Glyma.06G185500, Glyma.18G269900, Glyma.12G217100, Glyma.17G069900, Glyma.01G153500, Glyma.14G206100, Glyma.18G100900, Glyma.20G150400, Glyma.04G158300, Glyma.09G143700, Glyma.03G050400, Glyma.15G133000, Glyma.08G049300, Glyma.20G171500, Glyma.20G193100, Glyma.02G257600, Glyma.11G244200, Glyma.12G050800, Glyma.13G000100, Glyma.17G097400, Glyma.15G213900, Glyma.05G046900, Glyma.03G102100, Glyma.16G196700, Glyma.14G168600,
Glyma.13G175200, Glyma.08G056200, Glyma.13G355100, Glyma.08G169800, Glyma.18G043300, Glyma.06G222200, Glyma.10G079600, Glyma.10G044100, Glyma.15G105100, Glyma.01G109200, Glyma.07G120000, Glyma.13G236900, Glyma.11G254000, Glyma.01G025500, Glyma.07G103500, Glyma.04G104700, Glyma.08G123500, Glyma.03G054000, Glyma.17G055500, Glyma.15G183000, Glyma.09G044700, Glyma.10G269400, Glyma.17G158900, Glyma.01G060700, Glyma.16G208000,
Glyma.09G002700, Glyma.14G185000, Glyma.08G169300, Glyma.18G203600, Glyma.12G151700, Glyma.04G237900, Glyma.13G281800, Glyma.15G108200, Glyma.18G029200, Glyma.15G059900, Glyma.08G094200, Glyma.05G038700, Glyma.18G086600, Glyma.11G178300, Glyma.01G212200, Glyma.09G117800, Glyma.17G106400, Glyma.14G178400, Glyma.19G116800, Glyma.U034500, Glyma.09G074900, Glyma.16G128600, Glyma.03G046500, Glyma.12G123400, Glyma.06G087400,
Glyma.02G117200, Glyma.03G052800, Glyma.03G022000, Glyma.18G050100, Glyma.13G360200, Glyma.19G033000, Glyma.02G231700, Glyma.14G046300, Glyma.18G082200, Glyma.02G065400, Glyma.02G189700, Glyma.14G187900, Glyma.01G001900, Glyma.11G072400, Glyma.01G162100, Glyma.05G064900, Glyma.06G188500, Glyma.09G005500, Glyma.19G136200, Glyma.03G129600, Glyma.07G187000, Glyma.15G063600, Glyma.13G204400, Glyma.10G001700, Glyma.09G104600,
Glyma.15G034900, Glyma.11G100200, Glyma.11G010000, Glyma.06G193500, Glyma.15G127100, Glyma.01G064900, Glyma.04G243000, Glyma.08G088100, Glyma.16G002700, Glyma.06G229400, Glyma.18G026500, Glyma.03G032000, Glyma.03G159000, Glyma.20G242000, Glyma.02G089100, Glyma.19G065900, Glyma.06G302300, Glyma.06G249600, Glyma.06G033600, Glyma.10G113400, Glyma.12G052000, Glyma.19G040900, Glyma.02G096600, Glyma.04G241700, Glyma.08G155600,
Glyma.04G054600, Glyma.02G156700, Glyma.19G245900, Glyma.05G045400, Glyma.10G089200, Glyma.04G045800, Glyma.15G202900, Glyma.18G221600, Glyma.08G207300, Glyma.05G036100, Glyma.16G190700, Glyma.04G216700, Glyma.05G029500, Glyma.16G146800, Glyma.02G171500, Glyma.09G076700, Glyma.01G075500, Glyma.10G129300, Glyma.09G078200, Glyma.19G234000, Glyma.10G083400, Glyma.03G210800, Glyma.02G072500, Glyma.07G007000, Glyma.16G123700,
Glyma.06G026600, Glyma.11G093800, Glyma.19G261000, Glyma.07G091700, Glyma.18G153800, Glyma.10G101600, Glyma.17G194400, Glyma.05G097600, Glyma.08G263800, Glyma.06G085600, Glyma.01G148700, Glyma.02G019200, Glyma.02G088900, Glyma.15G174000, Glyma.03G230000, Glyma.20G124800, Glyma.14G180800, Glyma.20G009300, Glyma.20G056000, Glyma.16G174800, Glyma.09G258400, Glyma.02G105400, Glyma.04G094200, Glyma.11G127400, Glyma.10G184100,
Glyma.05G162800, Glyma.08G110000, Glyma.18G237600, Glyma.10G004100, Glyma.10G118200, Glyma.05G054700, Glyma.U018800

Regulon: Glyma.13G219900 targets
